superpathway of pyrimidine ribonucleotides de novo biosynthesis

Organism: Zea mays
Source: CornCyc table of 20230103 (computationally predicted pathway/genome database)

Identifier: PWY0-162
Synonyms: pyrimidine biosynthesis
Pathway class: Pyrimidine Ribonucleotide De Novo Biosynthesis
Part of: superpathway of pyrimidine deoxyribonucleotides de novo biosynthesis
Sub-pathways: UTP and CTP de novo biosynthesis; UMP biosynthesis I
Linked pathways: L-glutamine -> L-glutamine biosynthesis I; L-aspartate -> L-aspartate biosynthesis; CTP -> UTP and CTP dephosphorylation I -> pyrimidine deoxyribonucleotides de novo biosynthesis I
Evidence in the reference record: computational

Summary (from the reference record of this pathway):
General Background Pyrimidine and purine nucleoside triphosphates are the activated precursors of DNA and RNA. The pyrimidine deoxyribonucleoside triphosphates dCTP and dTTP are incorporated into DNA while the ribonucleoside triphosphates CTP and UTP are incorporated into RNA. In addition, their diphosphates form activated derivatives of other molecules, such as UDP-α-D-glucose, CMP-3-deoxy-β-D-manno-octulosonate and dTDP-α-D-fucopyranose, for use in biosynthesis of polysaccharides, glycoproteins and phospholipids [PMID 9576794, 12369616, 16024685, 16669783]. In addition to de novo biosynthesis, salvage pathways reutilize exogenous free bases and nucleosides and some of the resulting pyrimidine nucleotides can enter the de novo biosynthesis pathways (see pyrimidine ribonucleosides salvage I, pyrimidine nucleobases salvage I and pyrimidine deoxyribonucleosides salvage). The de novo biosynthetic pathways consume relatively large amounts of high energy phosphate and reducing power, and thus organisms prefer to use salvage pathways when possible. However, the de novo biosynthetic pathways are necessary when exogenous precursors are limiting. In order to conserve resources, the de novo pathways are regulated both by allosteric enzymes and at the gene expression level. These essential, evolutionarily conserved biosynthetic and salvage pathways are found in both prokaryotes and eukaryotes. The pyrimidine nucleotide de novo biosynthetic pathway derives in part from the central metabolic precursors oxaloacetate and D-ribose 5-phosphate. L-aspartate, a precursor of pyrimidine ribonucleotides, is derived from oxaloacetate, which is generated in the TCA cycle. About This Pathway The de novo biosynthesis of UMP appears to be one of the most ancient biochemical pathways as it is evolutionary conserved in all species. The pathway converts hydrogencarbonate, L-glutamine, L-aspartate and 5-phospho-α-D-ribose 1-diphosphate (PRPP) to UMP (UMP), a pyrimidine nucleotide that can be subsequently converted to all other pyrimidine nucleotides. The enzyme UMP kinase catalyzes the phosphorylation of UMP to form UDP. The eukaryotic enzyme also catalyzes the phosphorylation of CMP to CDP, and was thus named UMP/CMP kinase [PMID 15604701]. The penultimate enzyme in this pathway, nucleoside diphosphate kinase (NDK), catalyzes a reaction in which the terminal phosphate of a nucleoside triphosphate is transferred to a nucleoside diphosphate - in this case, the transfer of a phosphate from the purine ATP to the pyrimidine UDP, forming UTP. The enzyme has a broad substrate specificity, and is involved in the biosynthesis of several nucleoside-triphosphates, including formation of CTP from CDP. Interconversion between thymidine and cytidine nucleotides is possible only at the level of nucleoside triphosphates, by the glutamine (or ammonia)-dependent enzyme CTP synthase.

Reactions in order:
[UMP biosynthesis I]
1. 2 ATP + L-glutamine + hydrogen carbonate + H2O => L-glutamate + carbamoyl phosphate + 2 ADP + phosphate + 2 H+ (EC 6.3.5.5; CARBPSYN-RXN)
   enzyme: carbamoyl phosphate synthetase, encoded by Zm00001eb160030, Zm00001eb188530, Zm00001eb252240, Zm00001eb356970, Zm00001eb440860
2. L-aspartate + carbamoyl phosphate => H+ + N-carbamoyl-L-aspartate + phosphate (EC 2.1.3.2; ASPCARBTRANS-RXN)
   enzyme: aspartate carbamoyltransferase, encoded by Zm00001eb178070, Zm00001eb412930
3. H+ + N-carbamoyl-L-aspartate => (S)-dihydroorotate + H2O (EC 3.5.2.3; DIHYDROOROT-RXN)
   enzyme: dihydroorotase, encoded by Zm00001eb083360, Zm00001eb153030, Zm00001eb324810
4. an electron-transfer quinone + (S)-dihydroorotate [in] => an electron-transfer quinol + orotate [in] (EC 1.3.5.2; DIHYDROOROTATE-DEHYDROGENASE-RXN; location: inner membrane (sensu Gram-negative Bacteria))
   enzyme: dihydroorotate dehydrogenase, encoded by Zm00001eb433680
5. 5-phospho-α-D-ribose 1-diphosphate + orotate => orotidine 5'-phosphate + diphosphate (EC 2.4.2.10; OROPRIBTRANS-RXN)
   enzyme: orotate phosphoribosyltransferase, encoded by Zm00001eb058560, Zm00001eb140930, Zm00001eb140940, Zm00001eb175910, Zm00001eb279400, Zm00001eb359020, Zm00001eb425780
6. orotidine 5'-phosphate + H+ => UMP + CO2 (EC 4.1.1.23; OROTPDECARB-RXN)
   enzyme: orotidine-5'-phosphate decarboxylase, encoded by Zm00001eb058560, Zm00001eb140930, Zm00001eb140940, Zm00001eb175910, Zm00001eb279400, Zm00001eb359020, Zm00001eb425780
[UTP and CTP de novo biosynthesis]
7. ATP + UMP => ADP + UDP (EC 2.7.4.22, 2.7.4.14; RXN-12002)
   enzyme: UMP kinase, encoded by Zm00001eb084300, Zm00001eb140160, Zm00001eb193140, Zm00001eb256910, Zm00001eb268760, Zm00001eb362410, Zm00001eb418760
8. ATP + UDP => ADP + UTP (EC 2.7.4.6; UDPKIN-RXN)
   no enzyme is linked to this step in the database
9. ATP + UTP + L-glutamine + H2O => 2 H+ + ADP + phosphate + CTP + L-glutamate (EC 6.3.4.2; CTPSYN-RXN)
   enzyme: CTP synthetase, encoded by Zm00001eb137100, Zm00001eb158100, Zm00001eb162140, Zm00001eb296480, Zm00001eb344260, Zm00001eb358270, Zm00001eb359410

Genes (32): Zm00001eb160030, Zm00001eb188530, Zm00001eb252240, Zm00001eb356970, Zm00001eb440860, Zm00001eb178070, Zm00001eb412930, Zm00001eb083360, Zm00001eb153030, Zm00001eb324810, Zm00001eb433680, Zm00001eb058560, Zm00001eb140930, Zm00001eb140940, Zm00001eb175910, Zm00001eb279400, Zm00001eb359020, Zm00001eb425780, Zm00001eb084300, Zm00001eb140160, Zm00001eb193140, Zm00001eb256910, Zm00001eb268760, Zm00001eb362410, Zm00001eb418760, Zm00001eb137100, Zm00001eb158100, Zm00001eb162140, Zm00001eb296480, Zm00001eb344260, Zm00001eb358270, Zm00001eb359410
